A KEGG organism pathway
Organism: Blautia obeum (Prokaryotes > Bacteria > Clostridia > Blautia)
Projected from a reference pathway through KEGG orthologs, so not all of it need apply to this organism.

[Reaction sequence 1]
1. L-Glutamine => Carbamoyl phosphate. 2 ATP + L-Glutamine + HCO3- + H2O <=> 2 ADP + Orthophosphate + L-Glutamate + Carbamoyl phosphate (R00575, EC 6.3.5.5). Catalysed by carbamoyl-phosphate synthase large subunit: CK5_34100; carbamoyl-phosphate synthase small subunit: CK5_34090.
2. Carbamoyl phosphate => N-Carbamoyl-L-aspartate. Carbamoyl phosphate + L-Aspartate <=> Orthophosphate + N-Carbamoyl-L-aspartate (R01397, EC 2.1.3.2). Catalysed by aspartate carbamoyltransferase catalytic subunit: CK5_29980; aspartate carbamoyltransferase regulatory subunit: CK5_29990.
3. N-Carbamoyl-L-aspartate <=> (S)-Dihydroorotate. (S)-Dihydroorotate + H2O <=> N-Carbamoyl-L-aspartate (R01993, EC 3.5.2.3). Catalysed by dihydroorotase: CK5_06040, CK5_20030.
4. (S)-Dihydroorotate <=> Orotate. (S)-Dihydroorotate + NAD+ <=> Orotate + H+ + NADH (R01869, EC 1.3.1.14). Catalysed by dihydroorotate dehydrogenase electron transfer subunit: CK5_10080; dihydroorotate dehydrogenase (NAD+) catalytic subunit: CK5_10090.
5. Orotate + 5-Phospho-alpha-D-ribose 1-diphosphate <=> Orotidine 5'-phosphate. Orotidine 5'-phosphate + Diphosphate <=> Orotate + 5-Phospho-alpha-D-ribose 1-diphosphate (R01870, EC 2.4.2.10). Catalysed by orotate phosphoribosyltransferase: CK5_10150.
6. Orotidine 5'-phosphate => UMP. Orotidine 5'-phosphate <=> UMP + CO2 (R00965, EC 4.1.1.23). Catalysed by orotidine-5'-phosphate decarboxylase: CK5_10070.

[Reaction sequence 2 (genes listed for only part of it)]
1. UMP <=> UDP. ATP + UMP <=> ADP + UDP (R00158, EC 2.7.4.22). Catalysed by uridylate kinase: CK5_30140.
2. UDP <=> UTP. Reaction R00156. No gene is listed for this step.
3. UTP => CTP. ATP + UTP + Ammonia <=> ADP + Orthophosphate + CTP (R00571, EC 6.3.4.2). Catalysed by CTP synthase: CK5_31540. Alternatively: ATP + UTP + L-Glutamine + H2O <=> ADP + Orthophosphate + CTP + L-Glutamate (R00573, EC 6.3.4.2). Catalysed by CTP synthase: CK5_31540.
4. CTP <=> CDP. Reaction R00570. No gene is listed for this step.

[Further reactions]
5,6-Dihydrouracil <=> 3-Ureidopropionate. 5,6-Dihydrouracil + H2O <=> 3-Ureidopropionate (R02269, EC 3.5.2.2). Catalysed by dihydropyrimidinase: CK5_30520.
(R)-5,6-Dihydrothymine <=> (R)-3-Ureidoisobutyrate. (R)-5,6-Dihydrothymine + H2O <=> (R)-3-Ureidoisobutyrate (R03055, EC 3.5.2.2). Catalysed by dihydropyrimidinase: CK5_30520.
dUTP => dUMP. dUTP + H2O <=> dUMP + Diphosphate (R02100, EC 3.6.1.23). Catalysed by dUTP diphosphatase: CK5_29380, CK5_29760.
dUMP => dTMP. dUMP + 5,10-Methylenetetrahydrofolate <=> Dihydrofolate + dTMP (R02101, EC 2.1.1.45). Catalysed by thymidylate synthase: CK5_02960.
(Z)-3-Ureidoacrylate peracid => (Z)-3-Peroxyaminoacrylate. (Z)-3-Ureidoacrylate peracid + H2O <=> (Z)-3-Peroxyaminoacrylate + Carbamate (R09947, EC 3.5.1.110). Catalysed by ureidoacrylate peracid hydrolase: CK5_32920.
Uracil => UMP. UMP + Diphosphate <=> Uracil + 5-Phospho-alpha-D-ribose 1-diphosphate (R00966, EC 2.4.2.9). Catalysed by uracil phosphoribosyltransferase: CK5_01800.
Uridine => UMP. ATP + Uridine <=> ADP + UMP (R00964, EC 2.7.1.48). Catalysed by uridine kinase: CK5_30010.
Uridine => UMP. UTP + Uridine <=> UDP + UMP (R00967). Catalysed by uridine kinase: CK5_30010.
Uridine => UMP. GTP + Uridine <=> GDP + UMP (R00968, EC 2.7.1.48). Catalysed by uridine kinase: CK5_30010.
Uridine => UMP. ITP + Uridine <=> IDP + UMP (R00970). Catalysed by uridine kinase: CK5_30010.
Uridine <=> Uracil. Uridine + Orthophosphate <=> Uracil + alpha-D-Ribose 1-phosphate (R01876, EC 2.4.2.3). Catalysed by uridine phosphorylase: CK5_15040.
Uridine => UMP. dGTP + Uridine <=> dGDP + UMP (R01880). Catalysed by uridine kinase: CK5_30010.
Uridine => UMP. dTTP + Uridine <=> dTDP + UMP (R02097). Catalysed by uridine kinase: CK5_30010.
Uridine => UMP. dCTP + Uridine <=> dCDP + UMP (R02327). Catalysed by uridine kinase: CK5_30010.
Uridine => UMP. dUTP + Uridine <=> dUDP + UMP (R02332). Catalysed by uridine kinase: CK5_30010.
Deoxyuridine <=> Uracil. Deoxyuridine + Orthophosphate <=> Uracil + 2-Deoxy-D-ribose 1-phosphate (R02484, EC 2.4.2.3). Catalysed by uridine phosphorylase: CK5_15040.
dTTP => dTMP. dTTP + H2O <=> dTMP + Diphosphate (R11323, EC 3.6.1.-). Catalysed by nucleoside triphosphate pyrophosphatase: CK5_09950.
Ureidoacrylate => Aminoacrylate + Carbamate. Ureidoacrylate + H2O <=> Aminoacrylate + Carbamate (R09980, EC 3.5.1.110). Catalysed by ureidoacrylate peracid hydrolase: CK5_32920.
UTP => UMP. UTP + H2O <=> UMP + Diphosphate (R00662, EC 3.6.1.-). Catalysed by nucleoside triphosphate pyrophosphatase: CK5_09950.
UTP => dUTP. UTP + Formate <=> dUTP + CO2 + H2O (R11635, EC 1.1.98.6). Catalysed by ribonucleoside-triphosphate reductase (formate): CK5_16870, CK5_17250.
CTP => CMP. CTP + H2O <=> CMP + Diphosphate (R00515, EC 3.6.1.-). Catalysed by nucleoside triphosphate pyrophosphatase: CK5_09950.
Cytidine => CMP. ATP + Cytidine <=> ADP + CMP (R00513, EC 2.7.1.48). Catalysed by uridine kinase: CK5_30010.
Cytidine => CMP. UTP + Cytidine <=> UDP + CMP (R00516). Catalysed by uridine kinase: CK5_30010.
CMP <=> CDP. ATP + CMP <=> ADP + CDP (R00512, EC 2.7.4.25). Catalysed by CMP/dCMP kinase: CK5_25630, CK5_28970.
dCMP => dUMP. dCMP + H2O <=> dUMP + Ammonia (R01663, EC 3.5.4.12). Catalysed by dCMP deaminase: CK5_21140.
dCMP <=> dCDP. ATP + dCMP <=> ADP + dCDP (R01665, EC 2.7.4.25). Catalysed by CMP/dCMP kinase: CK5_25630, CK5_28970.
Deoxycytidine => Deoxyuridine. Deoxycytidine + H2O <=> Deoxyuridine + Ammonia (R02485, EC 3.5.4.5). Catalysed by cytidine deaminase: CK5_15050.
dCTP => dUTP. dCTP + H2O <=> dUTP + Ammonia (R02325, EC 3.5.4.13). Catalysed by dCTP deaminase: CK5_28170.
Cytidine => CMP. GTP + Cytidine <=> GDP + CMP (R00517, EC 2.7.1.48). Catalysed by uridine kinase: CK5_30010.
Cytidine => CMP. dATP + Cytidine <=> dADP + CMP (R01548). Catalysed by uridine kinase: CK5_30010.
Cytidine => Uridine. Cytidine + H2O <=> Uridine + Ammonia (R01878, EC 3.5.4.5). Catalysed by cytidine deaminase: CK5_15050.
Cytidine => CMP. dGTP + Cytidine <=> dGDP + CMP (R02091). Catalysed by uridine kinase: CK5_30010.
Cytidine => CMP. dCTP + Cytidine <=> dCDP + CMP (R02371). Catalysed by uridine kinase: CK5_30010.
Cytidine => CMP. dUTP + Cytidine <=> dUDP + CMP (R02372). Catalysed by uridine kinase: CK5_30010.
CTP => dCTP. CTP + Formate <=> dCTP + CO2 + H2O (R11636, EC 1.1.98.6). Catalysed by ribonucleoside-triphosphate reductase (formate): CK5_16870, CK5_17250.

[Compounds on the reference map, across all species]
UDP; DNA; RNA; CMP; CTP; L-Glutamine; UTP; Urea; beta-Alanine; UMP; Uracil; CDP; 5-Phospho-alpha-D-ribose 1-diphosphate; Carbamoyl phosphate; Thymine; Thymidine; 3-Oxopropanoate; dCMP; Orotate; Uridine; (S)-Dihydroorotate; dTDP; dTMP; dUMP; Cytosine; Malonate; 5,6-Dihydrouracil; N-Carbamoyl-L-aspartate; dCTP; dTTP; dUTP; Cytidine; Deoxyuridine; 2-Deoxy-D-ribose 1-phosphate; dCDP; Barbiturate; Deoxycytidine; 3',5'-Cyclic CMP; 3-Hydroxypropanoate; Orotidine 5'-phosphate; Pseudouridine 5'-phosphate; (R)-3-Amino-2-methylpropanoate; dUDP; 3'-UMP; Carbamate; Pseudouridine; Methylmalonate; 2',3'-Cyclic CMP; 2',3'-Cyclic UMP; 5-Methylcytosine; 3-Ureidopropionate; 5-Hydroxymethyldeoxycytidylate; 5-Methylbarbiturate; 3'-CMP; P1,P4-Bis(5'-uridyl) tetraphosphate; 2'-Deoxy-5-hydroxymethylcytidine-5'-diphosphate; 2'-Deoxy-5-hydroxymethylcytidine-5'-triphosphate; 3-Oxo-3-ureidopropanoate; (Z)-3-Ureidoacrylate peracid; (Z)-3-Peroxyaminoacrylate; Aminoacrylate; Ureidoacrylate; 3-Oxo-3-ureidoisobutyrate; (R)-5,6-Dihydrothymine; (R)-3-Ureidoisobutyrate; 3',5'-Cyclic UMP

Name of this pathway: Pyrimidine metabolism - Blautia obeum
KEGG pathway rob00240
Class: Metabolism > Nucleotide metabolism

[Modules complete in this genome]
De novo pyrimidine biosynthesis, glutamine (+ PRPP) => UMP (M00051)

[Related pathways]
Pentose phosphate pathway; Arginine biosynthesis; Alanine, aspartate and glutamate metabolism; Valine, leucine and isoleucine degradation; beta-Alanine metabolism
